ORGLA06G0019100 targets (part 2 of 8)
Oryza glaberrima, PlantRegMap

Genes with the motif in their promoter, continued:
ORGLA04G0178700, EPlOGLG00000039763, EPlOGLG00000036092, ORGLA07G0210100, ORGLA12G0014300, EPlOGLG00000000809, ORGLA02G0083700, EPlOGLG00000035609, ORGLA12G0047100, ORGLA07G0121200, ORGLA09G0164400, EPlOGLG00000023016, ORGLA08G0148600, EPlOGLG00000008570, EPlOGLG00000009248, EPlOGLG00000031774, EPlOGLG00000027478, ORGLA12G0036700, ORGLA11G0131400, EPlOGLG00000018841, ORGLA06G0132400, ORGLA10G0139000, ORGLA07G0066200, ORGLA02G0303700, EPlOGLG00000034529,
ORGLA05G0128400, ORGLA12G0177500, EPlOGLG00000006055, ORGLA06G0168000, ORGLA04G0230000, ORGLA07G0257400, EPlOGLG00000003152, EPlOGLG00000019263, EPlOGLG00000037712, ORGLA05G0168000, EPlOGLG00000023440, ORGLA01G0403100, ORGLA10G0023300, ORGLA03G0236100, ORGLA02G0115100, EPlOGLG00000010524, ORGLA01G0053600, ORGLA08G0030300, ORGLA03G0372300, ORGLA02G0237900, EPlOGLG00000030954, EPlOGLG00000039186, ORGLA11G0162000, EPlOGLG00000002523, EPlOGLG00000005960,
ORGLA06G0036500, ORGLA11G0125700, EPlOGLG00000015440, EPlOGLG00000015354, ORGLA04G0054800, EPlOGLG00000034492, EPlOGLG00000017289, EPlOGLG00000004461, EPlOGLG00000002240, EPlOGLG00000019881, ORGLA11G0090900, ORGLA07G0040000, EPlOGLG00000031115, ORGLA04G0278500, EPlOGLG00000031266, EPlOGLG00000001668, EPlOGLG00000011488, ORGLA08G0200400, ORGLA10G0076000, ORGLA01G0003800, EPlOGLG00000014265, ORGLA03G0150700, EPlOGLG00000000050, EPlOGLG00000015742, ORGLA05G0010400,
EPlOGLG00000010867, EPlOGLG00000008089, EPlOGLG00000015973, ORGLA03G0273700, EPlOGLG00000001042, EPlOGLG00000015178, ORGLA08G0063600, ORGLA07G0237500, EPlOGLG00000014499, ORGLA05G0156700, ORGLA07G0069600, ORGLA12G0109900, ORGLA07G0179000, ORGLA02G0007100, ORGLA01G0217100, EPlOGLG00000031381, ORGLA12G0130900, ORGLA02G0261100, EPlOGLG00000034891, EPlOGLG00000019240, EPlOGLG00000018439, EPlOGLG00000038242, ORGLA05G0034300, ORGLA03G0060500, EPlOGLG00000001252,
ORGLA10G0129800, EPlOGLG00000028839, ORGLA05G0147200, ORGLA02G0285600, ORGLA12G0128300, EPlOGLG00000030538, ORGLA04G0134800, EPlOGLG00000003967, ORGLA02G0191900, ORGLA03G0415200, EPlOGLG00000001085, EPlOGLG00000020308, ORGLA07G0263300, ORGLA04G0024600, ORGLA04G0056200, EPlOGLG00000001901, EPlOGLG00000019623, ORGLA03G0129000, ORGLA04G0239400, EPlOGLG00000018796, EPlOGLG00000015461, ORGLA12G0120200, ORGLA07G0264700, EPlOGLG00000005723, EPlOGLG00000011996,
EPlOGLG00000000705, EPlOGLG00000019897, EPlOGLG00000018852, EPlOGLG00000040978, EPlOGLG00000025110, ORGLA05G0151900, EPlOGLG00000003107, EPlOGLG00000027839, EPlOGLG00000019326, EPlOGLG00000020970, ORGLA08G0212200, ORGLA02G0169200, ORGLA09G0053500, EPlOGLG00000040268, ORGLA07G0187400, EPlOGLG00000034585, ORGLA11G0029900, ORGLA08G0000300, ORGLA03G0335200, ORGLA03G0379900, EPlOGLG00000017327, ORGLA11G0217400, EPlOGLG00000018765, ORGLA11G0033700, EPlOGLG00000017169,
EPlOGLG00000030706, ORGLA03G0139400, ORGLA05G0002000, EPlOGLG00000037606, ORGLA04G0190500, EPlOGLG00000029859, EPlOGLG00000001738, ORGLA12G0125600, EPlOGLG00000032883, ORGLA06G0149600, ORGLA06G0300300, EPlOGLG00000001604, EPlOGLG00000001512, ORGLA06G0211700, ORGLA04G0055200, ORGLA03G0166900, ORGLA10G0014000, ORGLA02G0336300, EPlOGLG00000027074, EPlOGLG00000018816, EPlOGLG00000031444, ORGLA08G0043900, EPlOGLG00000037266, EPlOGLG00000001215, ORGLA03G0314300,
ORGLA11G0163500, ORGLA08G0168700, ORGLA02G0018400, ORGLA04G0022300, EPlOGLG00000030040, ORGLA04G0221400, EPlOGLG00000032404, EPlOGLG00000012764, EPlOGLG00000013152, ORGLA01G0245100, EPlOGLG00000001393, ORGLA08G0077700, ORGLA03G0182500, ORGLA09G0144800, ORGLA03G0214600, EPlOGLG00000002311, EPlOGLG00000020132, EPlOGLG00000018484, ORGLA02G0166500, EPlOGLG00000007598, ORGLA09G0087200, EPlOGLG00000004843, EPlOGLG00000016796, EPlOGLG00000029076, EPlOGLG00000003000,
EPlOGLG00000038507, EPlOGLG00000013711, ORGLA01G0167900, ORGLA08G0078000, ORGLA11G0187400, EPlOGLG00000036050, ORGLA01G0243100, ORGLA12G0085900, ORGLA10G0158200, EPlOGLG00000015226, EPlOGLG00000033712, ORGLA06G0200400, ORGLA08G0011800, ORGLA07G0256600, EPlOGLG00000007892, ORGLA05G0055200, ORGLA07G0153300, ORGLA04G0276000, ORGLA02G0118300, ORGLA03G0288800, ORGLA05G0010100, ORGLA11G0129000, EPlOGLG00000015312, ORGLA06G0205700, EPlOGLG00000018607,
EPlOGLG00000039790, EPlOGLG00000041034, ORGLA07G0214700, EPlOGLG00000032711, ORGLA10G0008900, ORGLA03G0230000, EPlOGLG00000009215, EPlOGLG00000035612, ORGLA05G0195300, ORGLA09G0098800, ORGLA09G0013700, ORGLA08G0149500, EPlOGLG00000029582, EPlOGLG00000001221, EPlOGLG00000015346, ORGLA12G0168600, EPlOGLG00000026162, ORGLA02G0252900, ORGLA06G0114400, ORGLA07G0049400, ORGLA09G0108600, EPlOGLG00000025334, EPlOGLG00000011064, EPlOGLG00000031832, EPlOGLG00000003064,
ORGLA03G0289900, ORGLA11G0028800, ORGLA03G0043400, EPlOGLG00000015578, EPlOGLG00000036465, ORGLA06G0249300, EPlOGLG00000012003, ORGLA05G0055000, EPlOGLG00000036077, ORGLA10G0092400, EPlOGLG00000019398, ORGLA11G0139900, EPlOGLG00000030146, ORGLA02G0320600, ORGLA12G0170500, EPlOGLG00000013984, ORGLA02G0222300, EPlOGLG00000001749, EPlOGLG00000009396, EPlOGLG00000016543, ORGLA01G0077900, ORGLA08G0092100, EPlOGLG00000001269, EPlOGLG00000003119, ORGLA05G0087900,
ORGLA03G0195400, EPlOGLG00000031366, EPlOGLG00000024211, ORGLA03G0374900, ORGLA02G0317700, ORGLA05G0036100, EPlOGLG00000026736, EPlOGLG00000038605, EPlOGLG00000031639, EPlOGLG00000001601, EPlOGLG00000004460, EPlOGLG00000014482, ORGLA01G0293200, EPlOGLG00000017241, EPlOGLG00000013180, EPlOGLG00000034162, ORGLA07G0254300, ORGLA06G0156800, EPlOGLG00000000772, ORGLA10G0078600, ORGLA08G0192900, ORGLA08G0017300, EPlOGLG00000024753, ORGLA05G0145000, ORGLA10G0150300,
EPlOGLG00000028018, EPlOGLG00000033663, ORGLA06G0105600, ORGLA08G0042400, ORGLA01G0386200, ORGLA01G0315100, EPlOGLG00000015975, ORGLA04G0099800, EPlOGLG00000022983, EPlOGLG00000031513, ORGLA11G0118300, ORGLA02G0020600, EPlOGLG00000011455, ORGLA04G0228800, ORGLA03G0271800, ORGLA01G0234300, ORGLA06G0288900, EPlOGLG00000025448, ORGLA01G0286100, ORGLA03G0278900, ORGLA02G0102800, ORGLA04G0177500, EPlOGLG00000001860, EPlOGLG00000009417, EPlOGLG00000015225,
ORGLA06G0068100, ORGLA07G0193800, ORGLA08G0192300, ORGLA01G0236200, EPlOGLG00000004825, EPlOGLG00000036484, EPlOGLG00000040220, ORGLA11G0209900, EPlOGLG00000000005, ORGLA08G0131400, ORGLA07G0260600, ORGLA05G0028800, EPlOGLG00000012203, ORGLA01G0329700, EPlOGLG00000030120, ORGLA08G0019200, ORGLA02G0169900, EPlOGLG00000007087, EPlOGLG00000033928, EPlOGLG00000010530, ORGLA08G0157600, EPlOGLG00000004541, ORGLA03G0182000, EPlOGLG00000034327, EPlOGLG00000024069,
EPlOGLG00000001702, ORGLA10G0168900, EPlOGLG00000002476, ORGLA01G0381600, EPlOGLG00000031476, EPlOGLG00000038526, ORGLA10G0013900, EPlOGLG00000037912, EPlOGLG00000018019, ORGLA03G0115100, ORGLA04G0207400, ORGLA03G0288400, ORGLA02G0099700, ORGLA08G0033300, ORGLA03G0033600, EPlOGLG00000009736, ORGLA01G0353600, EPlOGLG00000002510, ORGLA04G0145600, ORGLA01G0184500, ORGLA01G0051600, ORGLA09G0129300, ORGLA12G0125400, EPlOGLG00000013381, ORGLA10G0091800,
EPlOGLG00000018652, ORGLA02G0332100, ORGLA10G0000200, ORGLA07G0137600, ORGLA05G0111400, ORGLA05G0000700, EPlOGLG00000005409, EPlOGLG00000004075, ORGLA06G0085100, EPlOGLG00000026720, ORGLA06G0202600, ORGLA03G0059600, EPlOGLG00000033657, ORGLA05G0183600, ORGLA03G0252600, ORGLA10G0119700, ORGLA06G0100400, EPlOGLG00000002262, ORGLA08G0101500, EPlOGLG00000041084, ORGLA09G0099800, EPlOGLG00000010262, EPlOGLG00000031237, ORGLA03G0386300, ORGLA05G0163300,
EPlOGLG00000027066, ORGLA01G0133800, ORGLA10G0131400, EPlOGLG00000023883, EPlOGLG00000027654, EPlOGLG00000001310, EPlOGLG00000012410, ORGLA06G0057800, ORGLA12G0087200, EPlOGLG00000039963, ORGLA03G0379800, EPlOGLG00000017188, EPlOGLG00000017484, ORGLA03G0099100, EPlOGLG00000016961, ORGLA06G0054400, ORGLA04G0075300, ORGLA11G0114300, ORGLA04G0117100, EPlOGLG00000003739, EPlOGLG00000036469, EPlOGLG00000028606, EPlOGLG00000020051, EPlOGLG00000002111, ORGLA06G0263300,
ORGLA12G0009200, ORGLA12G0162200, EPlOGLG00000019000, EPlOGLG00000025486, ORGLA11G0030400, EPlOGLG00000000764, ORGLA02G0148300, EPlOGLG00000001585, ORGLA05G0000400, ORGLA11G0042200, EPlOGLG00000017117, EPlOGLG00000002316, EPlOGLG00000002857, ORGLA02G0156000, ORGLA07G0264100, ORGLA02G0169500, ORGLA07G0117700, EPlOGLG00000005809, ORGLA12G0105500, ORGLA06G0092400, EPlOGLG00000030513, ORGLA12G0143000, ORGLA10G0133700, ORGLA05G0147100, ORGLA03G0075500,
ORGLA02G0355600, ORGLA05G0065100, EPlOGLG00000033436, ORGLA10G0146400, ORGLA02G0353700, EPlOGLG00000010744, ORGLA12G0185400, EPlOGLG00000025948, ORGLA07G0040300, EPlOGLG00000018119, EPlOGLG00000031803, EPlOGLG00000030997, ORGLA08G0080100, EPlOGLG00000027247, EPlOGLG00000028123, EPlOGLG00000032227, EPlOGLG00000039732, ORGLA09G0140300, ORGLA07G0083800, ORGLA07G0174400, ORGLA02G0296600, ORGLA03G0306500, EPlOGLG00000003295, EPlOGLG00000029713, EPlOGLG00000001864,
ORGLA06G0291500, EPlOGLG00000000709, ORGLA07G0198900, EPlOGLG00000040088, ORGLA03G0192900, ORGLA08G0226100, ORGLA11G0031300, ORGLA03G0009900, ORGLA08G0140200, ORGLA11G0207600, ORGLA03G0038000, ORGLA11G0215800, ORGLA08G0141100, EPlOGLG00000016262, ORGLA01G0215800, EPlOGLG00000034558, ORGLA08G0091300, EPlOGLG00000003953, ORGLA09G0163900, ORGLA03G0385700, EPlOGLG00000031520, EPlOGLG00000034420, EPlOGLG00000004501, ORGLA10G0052500, ORGLA02G0103000,
ORGLA02G0271800, ORGLA11G0009500, ORGLA03G0072700, EPlOGLG00000003476, EPlOGLG00000012813, ORGLA11G0072700, ORGLA03G0309700, EPlOGLG00000004073, EPlOGLG00000021599, EPlOGLG00000003715, ORGLA04G0104000, EPlOGLG00000019319, EPlOGLG00000033855, ORGLA09G0061100, ORGLA03G0134500, ORGLA03G0043100, ORGLA07G0245500, EPlOGLG00000001853, EPlOGLG00000035519, EPlOGLG00000012305, ORGLA01G0182700, ORGLA05G0155000, ORGLA10G0134400, EPlOGLG00000000977, EPlOGLG00000017878,
ORGLA05G0042300, ORGLA04G0106000, EPlOGLG00000004952, ORGLA01G0165200, EPlOGLG00000017485, ORGLA01G0247300, EPlOGLG00000041112, ORGLA04G0070100, ORGLA10G0095400, ORGLA08G0127900, ORGLA09G0180300, ORGLA06G0221300, ORGLA03G0118800, EPlOGLG00000029877, ORGLA11G0123000, ORGLA03G0156000, EPlOGLG00000011047, ORGLA03G0062800, ORGLA12G0021300, ORGLA03G0081500, ORGLA09G0009400, EPlOGLG00000039816, ORGLA02G0155000, EPlOGLG00000032206, EPlOGLG00000001260,
ORGLA02G0327900, EPlOGLG00000031546, ORGLA02G0248100, ORGLA07G0028400, ORGLA05G0225900, ORGLA07G0042500, EPlOGLG00000004692, ORGLA03G0343000, EPlOGLG00000019924, ORGLA01G0201400, ORGLA12G0002600, EPlOGLG00000030613, ORGLA02G0023100, EPlOGLG00000033588, ORGLA07G0145400, EPlOGLG00000028708, ORGLA04G0126100, EPlOGLG00000028764, ORGLA04G0105400, EPlOGLG00000040704, EPlOGLG00000033986, EPlOGLG00000030284, EPlOGLG00000012037, EPlOGLG00000025681, ORGLA05G0214600,
ORGLA05G0222100, ORGLA04G0114100, EPlOGLG00000002245, EPlOGLG00000008653, EPlOGLG00000033452, ORGLA09G0003300, EPlOGLG00000028234, EPlOGLG00000001624, ORGLA07G0218000, ORGLA01G0111000, EPlOGLG00000004948, ORGLA01G0078100, EPlOGLG00000019107, ORGLA11G0223100, ORGLA10G0000100, EPlOGLG00000004066, ORGLA09G0117400, ORGLA07G0156800, EPlOGLG00000030345, EPlOGLG00000003120, ORGLA03G0130700, ORGLA06G0250900, EPlOGLG00000035622, EPlOGLG00000003166, ORGLA08G0058300,
EPlOGLG00000040071, ORGLA12G0106300, ORGLA06G0160200, ORGLA07G0007000, ORGLA08G0155500, ORGLA10G0087700, ORGLA08G0187000, ORGLA01G0056000, ORGLA01G0283500, EPlOGLG00000016321, EPlOGLG00000014168, EPlOGLG00000009982, ORGLA06G0234700, ORGLA01G0291800, EPlOGLG00000011795, ORGLA01G0061700, EPlOGLG00000031440, EPlOGLG00000016918, EPlOGLG00000033956, ORGLA05G0218300, ORGLA04G0117600, EPlOGLG00000038211, ORGLA01G0061200, ORGLA03G0114700, ORGLA05G0203200,
ORGLA12G0192400, EPlOGLG00000031593, EPlOGLG00000005739, ORGLA11G0177000, EPlOGLG00000004466, EPlOGLG00000033741, EPlOGLG00000027200, EPlOGLG00000014197, ORGLA02G0356000, ORGLA01G0363400, EPlOGLG00000018943, ORGLA08G0101700, ORGLA11G0007700, ORGLA03G0354600, ORGLA01G0139000, ORGLA12G0049300, EPlOGLG00000008960, EPlOGLG00000030322, EPlOGLG00000031105, EPlOGLG00000022402, ORGLA06G0148100, ORGLA04G0075600, ORGLA04G0053100, ORGLA12G0159300, EPlOGLG00000041003,
ORGLA08G0097700, EPlOGLG00000034365, EPlOGLG00000009584, ORGLA09G0152400, EPlOGLG00000037961, ORGLA06G0122200, ORGLA09G0152200, EPlOGLG00000039643, ORGLA08G0028000, EPlOGLG00000039347, ORGLA10G0167800, ORGLA12G0192100, ORGLA05G0063000, EPlOGLG00000000077, EPlOGLG00000003162, ORGLA08G0134600, ORGLA01G0391700, ORGLA08G0234100, ORGLA05G0165100, EPlOGLG00000028544, EPlOGLG00000033120, EPlOGLG00000033851, ORGLA01G0230500, ORGLA02G0089400, EPlOGLG00000022642,
ORGLA12G0021900, ORGLA03G0167100, EPlOGLG00000008215, EPlOGLG00000018161, ORGLA06G0012500, ORGLA04G0245700, EPlOGLG00000018012, ORGLA08G0224400, ORGLA01G0386700, ORGLA02G0296300, ORGLA04G0179400, ORGLA04G0109600, EPlOGLG00000026396, EPlOGLG00000025231, EPlOGLG00000026733, EPlOGLG00000019367, ORGLA09G0141300, EPlOGLG00000010075, EPlOGLG00000000812, EPlOGLG00000039784, EPlOGLG00000025784, ORGLA03G0189100, ORGLA08G0066000, EPlOGLG00000001991, ORGLA03G0246500,
ORGLA01G0400400, EPlOGLG00000003128, EPlOGLG00000001894, ORGLA07G0227500, EPlOGLG00000028901, EPlOGLG00000040939, EPlOGLG00000011234, EPlOGLG00000035389, ORGLA01G0051400, EPlOGLG00000010435, EPlOGLG00000038594, ORGLA08G0116600, ORGLA08G0015500, ORGLA02G0069300, ORGLA03G0166300, EPlOGLG00000018632, ORGLA02G0279700, EPlOGLG00000000981, EPlOGLG00000017867, EPlOGLG00000017001, EPlOGLG00000038168, ORGLA12G0030000, EPlOGLG00000035083, EPlOGLG00000019535, EPlOGLG00000035997,
EPlOGLG00000000123, ORGLA12G0135300, ORGLA07G0075100, ORGLA02G0085900, EPlOGLG00000041062, ORGLA02G0281100, ORGLA08G0018900, ORGLA01G0076600, ORGLA02G0308400, EPlOGLG00000004626, ORGLA06G0193700, EPlOGLG00000033142, ORGLA08G0158100, EPlOGLG00000000974, ORGLA12G0017600, ORGLA07G0031600, EPlOGLG00000003094, EPlOGLG00000028959, EPlOGLG00000016218, EPlOGLG00000032272, ORGLA02G0317600, ORGLA03G0276300, ORGLA03G0133800, ORGLA11G0164500, EPlOGLG00000034974,
ORGLA03G0289100, EPlOGLG00000030270, ORGLA03G0124200, EPlOGLG00000032332, EPlOGLG00000005771, EPlOGLG00000021826, ORGLA03G0202600, ORGLA07G0103300, EPlOGLG00000029588, ORGLA01G0346900, EPlOGLG00000018797, EPlOGLG00000003477, EPlOGLG00000016341, EPlOGLG00000001263, ORGLA02G0092600, ORGLA06G0108100, EPlOGLG00000031192, EPlOGLG00000002292, EPlOGLG00000003382, EPlOGLG00000023974, ORGLA03G0351900, ORGLA04G0008900, EPlOGLG00000036198, ORGLA02G0306600, ORGLA03G0405700,
ORGLA01G0030000, ORGLA02G0118900, ORGLA10G0102700, EPlOGLG00000015917, ORGLA04G0235500, ORGLA12G0119900, ORGLA06G0070300, ORGLA03G0328500, EPlOGLG00000002734, ORGLA09G0069200, EPlOGLG00000031495, ORGLA09G0050500, ORGLA11G0125800, EPlOGLG00000019406, ORGLA06G0060900, EPlOGLG00000026681, EPlOGLG00000034450, EPlOGLG00000014208, EPlOGLG00000016345, EPlOGLG00000041012, EPlOGLG00000004677, EPlOGLG00000033523, EPlOGLG00000033369, ORGLA04G0035400, EPlOGLG00000032303,
EPlOGLG00000013120, ORGLA06G0169000, EPlOGLG00000027986, ORGLA06G0281100, ORGLA09G0168200, EPlOGLG00000023790, EPlOGLG00000037297, ORGLA09G0135800, ORGLA03G0312600, ORGLA05G0147400, EPlOGLG00000012668, ORGLA10G0046700, ORGLA02G0092900, EPlOGLG00000027071, EPlOGLG00000004156, ORGLA03G0076400, EPlOGLG00000007305, ORGLA07G0140400, ORGLA08G0130800, EPlOGLG00000040985, EPlOGLG00000017549, EPlOGLG00000000714, ORGLA07G0170000, ORGLA02G0093500, ORGLA05G0101100,
EPlOGLG00000009169, ORGLA03G0123200, EPlOGLG00000003129, ORGLA07G0147400, ORGLA05G0001700, ORGLA03G0385900, EPlOGLG00000012501, ORGLA05G0244100, EPlOGLG00000018457, ORGLA08G0211100, EPlOGLG00000026911, ORGLA02G0350900, EPlOGLG00000034507, ORGLA09G0041900, EPlOGLG00000023780, ORGLA07G0181500, EPlOGLG00000021570, EPlOGLG00000002246, EPlOGLG00000037142, ORGLA06G0230200, ORGLA04G0138800, ORGLA03G0321600, ORGLA02G0322300, ORGLA04G0111000, EPlOGLG00000008977,
ORGLA12G0154800, ORGLA06G0166800, ORGLA07G0047600, EPlOGLG00000012112, EPlOGLG00000017258, ORGLA01G0182600, ORGLA08G0173500, ORGLA03G0118400, ORGLA02G0337500, ORGLA10G0140400, EPlOGLG00000040644, EPlOGLG00000017410, EPlOGLG00000020004, ORGLA01G0135200, EPlOGLG00000032239, EPlOGLG00000028583, ORGLA06G0301200, ORGLA03G0330700, ORGLA03G0342700, EPlOGLG00000003608, ORGLA03G0080700, ORGLA02G0259400, ORGLA03G0037200, ORGLA08G0013500, ORGLA09G0020800,
EPlOGLG00000018971, ORGLA07G0016200, EPlOGLG00000034056, ORGLA03G0239300, ORGLA07G0207400, ORGLA08G0027200, ORGLA07G0042100, ORGLA12G0092000, ORGLA12G0176500, EPlOGLG00000030236, ORGLA03G0265600, EPlOGLG00000003837, ORGLA11G0217600, ORGLA12G0044800, EPlOGLG00000008768, EPlOGLG00000018881, ORGLA04G0011200, ORGLA06G0083000, ORGLA11G0122300, EPlOGLG00000021354, EPlOGLG00000003125, ORGLA03G0167000, ORGLA05G0065900, EPlOGLG00000001398, ORGLA03G0408300,
ORGLA02G0053700, ORGLA03G0041100, ORGLA08G0234900, EPlOGLG00000032544, ORGLA06G0069300, ORGLA06G0169800, ORGLA07G0110700, ORGLA01G0226200, EPlOGLG00000026655, EPlOGLG00000039231, ORGLA09G0157100, ORGLA04G0029700, ORGLA03G0396500, EPlOGLG00000015192, ORGLA06G0126100, ORGLA03G0351000, EPlOGLG00000007132, ORGLA08G0154800, ORGLA03G0193400, EPlOGLG00000021111, EPlOGLG00000038179, EPlOGLG00000001964, EPlOGLG00000028570, ORGLA09G0115300, EPlOGLG00000035545,
ORGLA06G0172900, EPlOGLG00000037467, EPlOGLG00000036913, ORGLA02G0292800, EPlOGLG00000033532, EPlOGLG00000009895, ORGLA02G0145200, ORGLA10G0017200, ORGLA03G0356600, EPlOGLG00000031584, ORGLA08G0227900, EPlOGLG00000008500, ORGLA05G0119500, ORGLA09G0040600, EPlOGLG00000003123, ORGLA08G0066600, ORGLA01G0404000, ORGLA07G0059800, ORGLA11G0137900, ORGLA05G0212100, ORGLA04G0050000, EPlOGLG00000006267, ORGLA12G0151900, ORGLA05G0140700, EPlOGLG00000031686,
ORGLA03G0071000, EPlOGLG00000033502, ORGLA06G0120100, ORGLA01G0155300, ORGLA09G0088400, ORGLA01G0017400, EPlOGLG00000027009, ORGLA02G0046800, ORGLA04G0249900, ORGLA05G0100200, EPlOGLG00000002587, ORGLA11G0123300, EPlOGLG00000002624, ORGLA02G0168900, ORGLA03G0348200, ORGLA11G0200800, EPlOGLG00000031428, ORGLA05G0134800, ORGLA03G0027100, ORGLA07G0264800, EPlOGLG00000002293, EPlOGLG00000017812, ORGLA10G0107900, ORGLA05G0237500, EPlOGLG00000019285,
ORGLA02G0050200, ORGLA12G0075000, EPlOGLG00000031910, ORGLA03G0373900, ORGLA11G0070000, EPlOGLG00000010722, ORGLA02G0031100, EPlOGLG00000016519, EPlOGLG00000041059, EPlOGLG00000027134, ORGLA03G0379100, EPlOGLG00000007879, ORGLA03G0291100, ORGLA04G0224900, EPlOGLG00000001558, ORGLA11G0105800, ORGLA11G0094000, ORGLA07G0181100, EPlOGLG00000021146, ORGLA01G0237600, EPlOGLG00000004034, EPlOGLG00000001582, ORGLA05G0050300, EPlOGLG00000003004, ORGLA11G0117200,
ORGLA09G0044500, EPlOGLG00000007983, ORGLA01G0116700, EPlOGLG00000005892, ORGLA03G0246000, EPlOGLG00000019182, ORGLA08G0015600, ORGLA02G0047700, ORGLA09G0037100, EPlOGLG00000035993, EPlOGLG00000001919, ORGLA08G0173600, EPlOGLG00000001981, ORGLA05G0172100, EPlOGLG00000036774, ORGLA12G0072500, ORGLA02G0286600, EPlOGLG00000006665, EPlOGLG00000001873, ORGLA04G0267400, ORGLA04G0218200, EPlOGLG00000003985, EPlOGLG00000034214, EPlOGLG00000033869, EPlOGLG00000001928,
ORGLA01G0150900, EPlOGLG00000029771, EPlOGLG00000030682, ORGLA09G0130600, EPlOGLG00000020032, ORGLA07G0055300, ORGLA12G0135700, ORGLA02G0287600, EPlOGLG00000003777, EPlOGLG00000000822, ORGLA10G0123300, EPlOGLG00000014446, ORGLA06G0036900, ORGLA07G0115500, EPlOGLG00000025487, EPlOGLG00000029981, ORGLA07G0175000, EPlOGLG00000020413, EPlOGLG00000024179, EPlOGLG00000021337, EPlOGLG00000018631, EPlOGLG00000004536, EPlOGLG00000036058, EPlOGLG00000013539, ORGLA06G0107400,
EPlOGLG00000011299, ORGLA01G0296500, ORGLA12G0136000, EPlOGLG00000003156, ORGLA03G0012000, ORGLA06G0215600, EPlOGLG00000035535, ORGLA07G0177900, ORGLA06G0150900, ORGLA03G0204000, EPlOGLG00000001889, ORGLA04G0252800, ORGLA08G0077900, EPlOGLG00000011331, ORGLA03G0163100, ORGLA07G0078800, EPlOGLG00000014862, EPlOGLG00000001630, EPlOGLG00000036573, EPlOGLG00000003081, ORGLA10G0023100, ORGLA02G0335100, EPlOGLG00000033733, ORGLA05G0003000, ORGLA04G0044500,
ORGLA01G0014800, ORGLA08G0030700, EPlOGLG00000031304, ORGLA04G0018100, ORGLA09G0104900, ORGLA03G0171500, ORGLA11G0153300, ORGLA08G0051700, EPlOGLG00000020428, ORGLA01G0371400, EPlOGLG00000003839, EPlOGLG00000017388, ORGLA12G0107100, EPlOGLG00000008443, EPlOGLG00000016177, EPlOGLG00000032899, ORGLA03G0185300, ORGLA12G0035400, EPlOGLG00000021435, ORGLA03G0359600, EPlOGLG00000015431, ORGLA11G0136700, ORGLA02G0223200, ORGLA05G0046100, ORGLA01G0227900,
EPlOGLG00000033925, ORGLA06G0126900, EPlOGLG00000024507, EPlOGLG00000001968, EPlOGLG00000004732, EPlOGLG00000011644, EPlOGLG00000041040, ORGLA01G0011300, EPlOGLG00000035384, EPlOGLG00000010465, ORGLA03G0081300, ORGLA12G0013300, EPlOGLG00000023633, EPlOGLG00000028640, ORGLA04G0043700, ORGLA04G0106800, EPlOGLG00000018479, ORGLA02G0123300, ORGLA04G0228200, EPlOGLG00000008876, EPlOGLG00000002271, EPlOGLG00000032249, ORGLA02G0222700, ORGLA01G0191600, ORGLA11G0080300,
EPlOGLG00000016495, EPlOGLG00000015763, ORGLA07G0183900, ORGLA04G0076400, EPlOGLG00000004545, EPlOGLG00000002003, ORGLA02G0083000, EPlOGLG00000001548, ORGLA05G0129500, EPlOGLG00000002640, ORGLA03G0170900, EPlOGLG00000000793, EPlOGLG00000010752, EPlOGLG00000001829, EPlOGLG00000001607, EPlOGLG00000005762, ORGLA09G0051800, EPlOGLG00000009022, ORGLA12G0036300, ORGLA04G0246100, ORGLA04G0130100, EPlOGLG00000002491, EPlOGLG00000002057, ORGLA03G0128100, EPlOGLG00000034003,
ORGLA09G0004400, EPlOGLG00000033144, EPlOGLG00000040029, EPlOGLG00000000144, ORGLA08G0007300, ORGLA08G0063900, ORGLA06G0204400, EPlOGLG00000015488, EPlOGLG00000029465, EPlOGLG00000031913, EPlOGLG00000033696, EPlOGLG00000040950, EPlOGLG00000034177, EPlOGLG00000003405, EPlOGLG00000019728, EPlOGLG00000005781, EPlOGLG00000003108, EPlOGLG00000031490, EPlOGLG00000009388, ORGLA04G0154400, ORGLA06G0082800, ORGLA07G0128400, EPlOGLG00000009644, ORGLA07G0123300, EPlOGLG00000018438,
EPlOGLG00000029813, ORGLA03G0296500, ORGLA11G0171800, ORGLA07G0033200, ORGLA01G0360900, ORGLA07G0200300, ORGLA06G0231300, ORGLA03G0025300, EPlOGLG00000003736, EPlOGLG00000015571, EPlOGLG00000027080, ORGLA01G0275900, EPlOGLG00000034485, ORGLA11G0073100, ORGLA06G0129700, ORGLA05G0097300, ORGLA02G0055400, ORGLA12G0045000, ORGLA03G0324100, ORGLA01G0230300, EPlOGLG00000002783, ORGLA06G0025800, EPlOGLG00000012236, EPlOGLG00000032482, ORGLA01G0011400,
ORGLA02G0108600, ORGLA07G0128100, ORGLA01G0237000, ORGLA02G0051800, ORGLA04G0245400, ORGLA02G0154900, EPlOGLG00000038006, ORGLA01G0057100, ORGLA03G0051300, ORGLA02G0253200, EPlOGLG00000028723, EPlOGLG00000005737, EPlOGLG00000038875, EPlOGLG00000001591, ORGLA03G0143600, ORGLA11G0143400, ORGLA05G0042200, EPlOGLG00000035529, ORGLA03G0252100, ORGLA03G0105300, ORGLA12G0155500, EPlOGLG00000004558, EPlOGLG00000018839, ORGLA11G0165200, ORGLA03G0158200,
EPlOGLG00000025078, EPlOGLG00000019558, EPlOGLG00000022395, ORGLA07G0100500, EPlOGLG00000030256, ORGLA01G0188300, ORGLA07G0262700, EPlOGLG00000001997, EPlOGLG00000014400, EPlOGLG00000007082, EPlOGLG00000038921, ORGLA01G0251200, EPlOGLG00000033066, EPlOGLG00000033726, ORGLA07G0001300, EPlOGLG00000033463, EPlOGLG00000034573, EPlOGLG00000008815, EPlOGLG00000005220, ORGLA09G0182900, EPlOGLG00000011241, ORGLA08G0209600, ORGLA08G0171000, EPlOGLG00000011797, ORGLA06G0002600,
EPlOGLG00000032234, ORGLA01G0149700, ORGLA12G0108300, ORGLA06G0135500, ORGLA09G0053700, ORGLA01G0130800, ORGLA12G0117600, ORGLA03G0365500, ORGLA01G0273700, EPlOGLG00000021692, EPlOGLG00000001098, EPlOGLG00000018220, ORGLA04G0254700, EPlOGLG00000004282, ORGLA04G0127100, ORGLA07G0054900, EPlOGLG00000003990, ORGLA05G0144900, ORGLA04G0158600, ORGLA12G0109100, ORGLA12G0192700, EPlOGLG00000003090, ORGLA08G0184100, EPlOGLG00000039770, ORGLA02G0275800,
EPlOGLG00000021136, EPlOGLG00000040325, ORGLA02G0034500, ORGLA08G0141400, EPlOGLG00000031350, EPlOGLG00000040711, EPlOGLG00000002896, ORGLA05G0032200, EPlOGLG00000027634, ORGLA03G0413900, ORGLA03G0316900, ORGLA02G0101600, EPlOGLG00000035108, EPlOGLG00000020430, EPlOGLG00000031398, ORGLA10G0127800, EPlOGLG00000040953, EPlOGLG00000017081, EPlOGLG00000034412, ORGLA03G0220700, ORGLA11G0056300, EPlOGLG00000017793, ORGLA04G0022700, ORGLA07G0047100, ORGLA10G0080400,
ORGLA04G0017200, EPlOGLG00000008394, EPlOGLG00000031554, EPlOGLG00000030803, EPlOGLG00000000018, ORGLA02G0049700, EPlOGLG00000016832, EPlOGLG00000031678, EPlOGLG00000018299, ORGLA08G0166800, EPlOGLG00000014519, ORGLA06G0025900, ORGLA11G0171700, EPlOGLG00000012603, ORGLA06G0281600, ORGLA02G0088700, ORGLA01G0316500, EPlOGLG00000009845, ORGLA04G0234000, ORGLA01G0366200, ORGLA09G0063800, EPlOGLG00000022396, ORGLA10G0165500, EPlOGLG00000033437, ORGLA10G0016000,
ORGLA06G0084200, EPlOGLG00000019402, ORGLA01G0238600, EPlOGLG00000018616, ORGLA11G0134800, EPlOGLG00000033737, ORGLA09G0092600, ORGLA05G0060200, EPlOGLG00000003769, ORGLA06G0003000, EPlOGLG00000009351, EPlOGLG00000022097, ORGLA09G0121600, ORGLA07G0025200, EPlOGLG00000013127, ORGLA06G0150700, EPlOGLG00000041037, ORGLA07G0050600, ORGLA12G0046900, ORGLA07G0201400, ORGLA02G0242600, ORGLA07G0165400, ORGLA07G0099400, EPlOGLG00000033562, ORGLA03G0392900,
EPlOGLG00000017833, ORGLA05G0007000, ORGLA05G0105200, ORGLA05G0006400, EPlOGLG00000012936, EPlOGLG00000033434, ORGLA01G0392400, ORGLA12G0200000, EPlOGLG00000023217, ORGLA06G0016600, EPlOGLG00000001254, ORGLA01G0299300, EPlOGLG00000003105, ORGLA03G0064700, EPlOGLG00000034255, EPlOGLG00000041092, EPlOGLG00000014950, ORGLA03G0010800, EPlOGLG00000005430, ORGLA07G0232600, ORGLA02G0227300, EPlOGLG00000007858, EPlOGLG00000017933, EPlOGLG00000017525, ORGLA03G0095100,
EPlOGLG00000040033, ORGLA10G0128700, ORGLA02G0142600, EPlOGLG00000012531, ORGLA06G0001700, EPlOGLG00000034297, EPlOGLG00000040459, ORGLA04G0269900, ORGLA08G0203900, ORGLA04G0145800, EPlOGLG00000018847, EPlOGLG00000015204, EPlOGLG00000031461, ORGLA08G0148200, EPlOGLG00000001118, ORGLA12G0162000, EPlOGLG00000005477, ORGLA01G0116900, ORGLA01G0103200, ORGLA10G0132600, EPlOGLG00000026220, ORGLA01G0003100, ORGLA11G0116400, EPlOGLG00000026344, ORGLA05G0030900,
ORGLA06G0000100, EPlOGLG00000028858, EPlOGLG00000032767, ORGLA03G0251500, EPlOGLG00000015812, ORGLA01G0098000, EPlOGLG00000001559, ORGLA01G0235000, EPlOGLG00000011530, ORGLA06G0098300, EPlOGLG00000011790, ORGLA06G0109900, EPlOGLG00000029425, EPlOGLG00000016280, EPlOGLG00000038358, EPlOGLG00000009992, ORGLA05G0140800, ORGLA03G0285500, ORGLA01G0392700, EPlOGLG00000014404, ORGLA01G0349700, ORGLA03G0121400, ORGLA12G0166900, EPlOGLG00000018240, ORGLA02G0228800
